Organism: Bryocella elongata. Proteins placed by automatic annotation (unreviewed entries).

Other members. Genes: SAMN05421819_1803 (A0A1H5WYR4)

Pathway: purine nucleoside salvage (purine metabolism) in Bryocella elongata.
